A KEGG organism pathway
Organism: Streptomyces antimycoticus (Prokaryotes > Bacteria > Actinomycetota > Streptomyces)
The steps and any description are KEGG's general ones. This genome's genes are matched to them by orthology.
Only part of this genome's gene assignments is listed here.

Reaction sequence 1 (genes listed for only part of it)
1) Hydroxyproline <=> cis-4-Hydroxy-D-proline. Reaction R03296.
2) cis-4-Hydroxy-D-proline => 1-Pyrroline-4-hydroxy-2-carboxylate. cis-4-Hydroxy-D-proline + Acceptor <=> 1-Pyrroline-4-hydroxy-2-carboxylate + Reduced acceptor (R11428, EC 1.5.99.-). Catalysed by D-hydroxyproline dehydrogenase subunit alpha: QR300_21345.
3) 1-Pyrroline-4-hydroxy-2-carboxylate => 2,5-Dioxopentanoate. 1-Pyrroline-4-hydroxy-2-carboxylate + H2O <=> 2,5-Dioxopentanoate + Ammonia (R02280, EC 3.5.4.22). Catalysed by 1-pyrroline-4-hydroxy-2-carboxylate deaminase: QR300_21370.
4) 2,5-Dioxopentanoate => 2-Oxoglutarate. 2,5-Dioxopentanoate + NADP+ + H2O <=> 2-Oxoglutarate + NADPH + H+ (R00264, EC 1.2.1.26). Catalysed by 2,5-dioxopentanoate dehydrogenase: QR300_35735.

Further reactions
D-Arginine => D-Ornithine. D-Arginine + H2O <=> D-Ornithine + Urea (R02458, EC 3.5.3.10). Catalysed by guanidinobutyrase / D-arginase: speB (QR300_02625), speB (QR300_34825), speB (QR300_39270).
L-Alanine <=> D-Alanine (R00401, EC 5.1.1.1). Catalysed by alanine racemase: alr (QR300_18720).
D-Alanine => D-Alanyl-D-alanine. ATP + 2 D-Alanine <=> ADP + Orthophosphate + D-Alanyl-D-alanine (R01150, EC 6.3.2.4). Catalysed by D-alanine-D-alanine ligase: QR300_13785.
D-Glutamine => D-Glutamate. D-Glutamine + H2O <=> D-Glutamate + Ammonia (R01579, EC 3.5.1.2). Catalysed by glutaminase: QR300_15615; phosphoribosylformylglycinamidine synthase subunit PurQ / glutaminase: purQ (QR300_20640).
D-Glutamate => UDP-N-acetylmuramoyl-L-alanyl-D-glutamate. ATP + UDP-N-acetylmuramoyl-L-alanine + D-Glutamate <=> ADP + Orthophosphate + UDP-N-acetylmuramoyl-L-alanyl-D-glutamate (R02783, EC 6.3.2.9). Catalysed by UDP-N-acetylmuramoylalanine--D-glutamate ligase: murD (QR300_31480).
L-Glutamate <=> D-Glutamate (R00260, EC 5.1.1.3). Catalysed by glutamate racemase: QR300_36845.
D-Serine <=> Pyruvate. D-Serine <=> Pyruvate + Ammonia (R00221, EC 4.3.1.18). Catalysed by D-serine dehydratase: QR300_34915.
D-Phenylalanine => Phenylpyruvate. D-Phenylalanine + H2O + Quinone <=> Phenylpyruvate + Ammonia + Hydroquinone (R01374, EC 1.4.5.1). Catalysed by D-amino-acid dehydrogenase: QR300_22820.
D-Cysteine => Pyruvate. D-Cysteine + H2O <=> Hydrogen sulfide + Ammonia + Pyruvate (R01874, EC 4.4.1.15). Catalysed by D-cysteine desulfhydrase: QR300_03520.
L-Proline <=> D-Proline (R01255, EC 5.1.1.4). Catalysed by proline racemase: QR300_21365.
LL-2,6-Diaminoheptanedioate <=> meso-2,6-Diaminoheptanedioate (R02735, EC 5.1.1.7). Catalysed by diaminopimelate epimerase: dapF (QR300_12820).
meso-2,6-Diaminoheptanedioate => L-Lysine. meso-2,6-Diaminoheptanedioate <=> L-Lysine + CO2 (R00451, EC 4.1.1.20). Catalysed by diaminopimelate decarboxylase: QR300_10030, lysA (QR300_14995), QR300_25655, QR300_33345, QR300_34645.

Name of this pathway: D-Amino acid metabolism - Streptomyces antimycoticus
KEGG pathway sant00470
Class: Metabolism > Metabolism of other amino acids
